Organism: Micromonospora sagamiensis. Proteins placed by automatic annotation (unreviewed entries).

Sub-pathway: (S)-tetrahydrodipicolinate from L-aspartate
Step 1 of 4: aspartate kinase (EC 2.7.2.4). Genes: JD81_00107 (A0A562W940), JD81_01153 (A0A562WBM6)
  L-aspartate + ATP = 4-phospho-L-aspartate + ADP [RHEA:23776]
Step 2 of 4: aspartate-semialdehyde dehydrogenase (EC 1.2.1.11). Genes: asd (JD81_00108, A0A562W8U3), asd (JD81_01058, A0A562WBP5)
  L-aspartate 4-semialdehyde + phosphate + NADP(+) = 4-phospho-L-aspartate + NADPH + H(+) [RHEA:24284]
Step 3 of 4: 4-hydroxy-tetrahydrodipicolinate synthase (EC 4.3.3.7). Genes: dapA (JD81_04197, A0A562WKF1)
  L-aspartate 4-semialdehyde + pyruvate = (2S,4S)-4-hydroxy-2,3,4,5-tetrahydrodipicolinate + H2O + H(+) [RHEA:34171]
Step 4 of 4: 4-hydroxy-tetrahydrodipicolinate reductase (EC 1.17.1.8). Genes: dapB (JD81_04210, A0A562WKC7)
  (S)-2,3,4,5-tetrahydrodipicolinate + NAD(+) + H2O = (2S,4S)-4-hydroxy-2,3,4,5-tetrahydrodipicolinate + NADH + H(+) [RHEA:35323]
  (S)-2,3,4,5-tetrahydrodipicolinate + NADP(+) + H2O = (2S,4S)-4-hydroxy-2,3,4,5-tetrahydrodipicolinate + NADPH + H(+) [RHEA:35331]

Sub-pathway: LL-2,6-diaminopimelate from (S)-tetrahydrodipicolinate (succinylase route)
Step 1 of 3: 2,3,4,5-tetrahydropyridine-2,6-dicarboxylate N-succinyltransferase (EC 2.3.1.117). Genes: dapD (JD81_00773, A0A562WAP5)
  (S)-2,3,4,5-tetrahydrodipicolinate + succinyl-CoA + H2O = (S)-2-succinylamino-6-oxoheptanedioate + CoA [RHEA:17325]
Step 3 of 3: succinyl-diaminopimelate desuccinylase (EC 3.5.1.18). Genes: JD81_02262 (A0A562WFT3)
  N-succinyl-(2S,6S)-2,6-diaminopimelate + H2O = (2S,6S)-2,6-diaminopimelate + succinate [RHEA:22608]

Sub-pathway: DL-2,6-diaminopimelate from LL-2,6-diaminopimelate
Step 1 of 1: diaminopimelate epimerase (EC 5.1.1.7). Genes: dapF (JD81_04142, A0A562WL25)
  (2S,6S)-2,6-diaminopimelate = meso-2,6-diaminopimelate [RHEA:15393]

Sub-pathway: L-lysine from DL-2,6-diaminopimelate
Step 1 of 1: diaminopimelate decarboxylase (EC 4.1.1.20). Genes: lysA (JD81_00940, A0A562WB01)
  meso-2,6-diaminopimelate + H(+) = L-lysine + CO2 [RHEA:15101]

Pathway: L-lysine biosynthesis via DAP pathway (amino-acid biosynthesis) in Micromonospora sagamiensis.
